MapMan bin: Lipid metabolism > lipid A biosynthesis > UDP-3-O-acyl N-acetylglucosamine deacetylase (LpxC)
Species: Ananas comosus
Database: MapMan bin assignment (PLAZA 5.0)
Identifier: 5.6.2
Parent bin: Lipid metabolism > lipid A biosynthesis

Genes assigned to this bin (1):
- Aco018426
